MapMan bin: Cell wall organisation > cellulose > cellulose synthase complex (CSC) > CSC components
Species: Salvia bowleyana
Database: MapMan bin assignment (PLAZA 5.0)
Identifier: 21.1.1.1
Parent bin: Cell wall organisation > cellulose > cellulose synthase complex (CSC)
Child terms with annotated genes: Cell wall organisation > cellulose > cellulose synthase complex (CSC) > CSC components > cellulose synthase (CesA) (11); Cell wall organisation > cellulose > cellulose synthase complex (CSC) > CSC components > class-A endo-1,4-beta-glucanase (KOR) (5)

Cell wall organisation > cellulose > cellulose synthase complex (CSC) > CSC components > cellulose synthase (CesA) (11):
SalBow1G7167 SalBow6G6189 SalBow4G1397 SalBow7G3258 SalBow6G4510 SalBow1G6113 SalBow7G1129 SalBow8G3391 SalBow6G1193 SalBow6G3140 SalBow8G2667

Cell wall organisation > cellulose > cellulose synthase complex (CSC) > CSC components > class-A endo-1,4-beta-glucanase (KOR) (5):
- SalBow1G2071
- SalBow1G2629
- SalBow1G6912
- SalBow1G7951
- SalBow1G8136
